A KEGG organism pathway
Organism: Rhodoferax sp. WC2427 (Prokaryotes > Bacteria > Betaproteobacteria > Rhodoferax)
Derived from the reference map by orthology, which does not show that the pathway is active here.

Reactions
- di-trans,poly-cis-Undecaprenyl diphosphate => di-trans,poly-cis-Undecaprenyl phosphate. di-trans,poly-cis-Undecaprenyl diphosphate + H2O <=> di-trans,poly-cis-Undecaprenyl phosphate + Orthophosphate (R05627, EC 3.6.1.27). Catalysed by undecaprenyl-diphosphatase: AB3G31_15855.
- D-Alanine + (DAG)1 (Glc)2 (GlcNAc)1 (Gro)2 (*)1 (P)2 => (Ala)1 (DAG)1 (Glc)2 (GlcNAc)1 (Gro)2 (*)1 (P)2. ATP + D-Alanine + G13185 <=> AMP + Diphosphate + G13186 (R12812, EC 6.1.1.13). Catalysed by membrane protein involved in D-alanine export: AB3G31_07350.
- D-Alanine + (DAG)1 (Gal)2 (Glc)1 (Gro)2 (*)1 (P)2 => (Ala)1 (DAG)1 (Gal)2 (Glc)1 (Gro)2 (*)1 (P)2. ATP + D-Alanine + G13192 <=> AMP + Diphosphate + G13193 (R12904, EC 6.1.1.13). Catalysed by membrane protein involved in D-alanine export: AB3G31_07350.
- D-Alanine + alpha-Glycosylated WTA => (Ala)1 (Glc)1 (GlcNAc)1 (Gro)2 (ManNAc)1 (*)1 (P)2 (PP-Und)1. ATP + D-Alanine + alpha-Glycosylated WTA <=> AMP + Diphosphate + G13180 (R12863, EC 6.1.1.13). Catalysed by membrane protein involved in D-alanine export: AB3G31_07350.
- D-Alanine + beta-Glycosylated WTA => (Ala)1 (Glc)1 (GlcNAc)1 (Gro)1 (ManNAc)1 (Rib-ol)2 (*)1 (P)3 (PP-Und)1. ATP + D-Alanine + beta-Glycosylated WTA <=> AMP + Diphosphate + G13171 (R12867, EC 6.1.1.13). Catalysed by membrane protein involved in D-alanine export: AB3G31_07350.
- D-Alanine + alpha-O-GlcNAcylated WTA => (Ala)1 (GlcNAc)2 (Gro)2 (ManNAc)1 (Rib-ol)1 (*)1 (P)3 (PP-Und)1. ATP + D-Alanine + alpha-O-GlcNAcylated WTA <=> AMP + Diphosphate + G13175 (R12871, EC 6.1.1.13). Catalysed by membrane protein involved in D-alanine export: AB3G31_07350.
- D-Alanine + beta-O-GlcNAcylated WTA => (Ala)1 (GlcNAc)2 (Gro)2 (ManNAc)1 (Rib-ol)1 (*)1 (P)3 (PP-Und)1. ATP + D-Alanine + beta-O-GlcNAcylated WTA <=> AMP + Diphosphate + G13177 (R12873, EC 6.1.1.13). Catalysed by membrane protein involved in D-alanine export: AB3G31_07350.
- D-Alanine + (GlcNAc)2 (Gro)2 (ManNAc)1 (Rib-ol)1 (*)1 (P)3 (PP-Und)1 => (Ala)1 (GlcNAc)2 (Gro)2 (ManNAc)1 (Rib-ol)1 (*)1 (P)3 (PP-Und)1. ATP + D-Alanine + G13178 <=> AMP + Diphosphate + G13179 (R12875, EC 6.1.1.13). Catalysed by membrane protein involved in D-alanine export: AB3G31_07350.
- UDP-N-acetyl-alpha-D-glucosamine => UDP-2-acetamido-4-dehydro-2,6-dideoxyglucose. UDP-N-acetyl-alpha-D-glucosamine <=> UDP-2-acetamido-4-dehydro-2,6-dideoxyglucose + H2O (R10266, EC 4.2.1.135). Catalysed by UDP-N-acetylglucosamine 4,6-dehydratase: AB3G31_04580.

The pathway described above: Teichoic acid biosynthesis - Rhodoferax sp. WC2427
KEGG pathway rhof00552
Class: Metabolism > Glycan biosynthesis and metabolism

Teichoic acids (TAs) are a class of cell surface glycopolymers found in the cell wall of Gram-positive bacteria. They are anionic polymers consisting of glycerol phosphate (GroP) or ribitol phosphate (RboP) repeat units linked by phosphodiester bonds. There are two types of teichoic acids: wall teichoic acid (WTA), which is attached to peptidoglycan by a disaccharide linkage unit, and lipoteichoic acid (LTA), which is attached to the plasma membrane by the Glc-DAG anchor. The repat units of both WTA and LTA may further be modified by glycosyl residues and/or D-alanine esters, generating structural variations.
